Organism: Homo sapiens

Predicted complexes listed under this subunit:
[this subunit], DKK1 [hu.MAP2]
[this subunit], GSTK1 [hu.MAP3]
[this subunit], NHLRC1 [hu.MAP3]
[this subunit], CTNNBIP1 [hu.MAP3]
[this subunit], DKK1, ARHGAP24 [hu.MAP3]
[this subunit], CTNNBIP1, GSTK1 [hu.MAP2]
[this subunit], NHLRC1, CTNNBIP1 [hu.MAP3]
[this subunit], DKK1, ARHGAP24, CTNNBIP1, GSTK1 [hu.MAP2]

Subunit: TK2